MapMan bin: Solute transport > primary active transport > V-type ATPase complex > membrane V0 subcomplex > subunit d
Species: Physcomitrium patens
Database: MapMan bin assignment (PLAZA 5.0)
Identifier: 24.1.1.1.3
Parent bin: Solute transport > primary active transport > V-type ATPase complex > membrane V0 subcomplex

Genes assigned to this bin (1):
- LOC112272923 (V-type proton ATPase subunit d2)
